Organism: Fusarium anthophilum. Proteins placed by automatic annotation (unreviewed entries).

Sub-pathway: malonyl-CoA from acetyl-CoA
Step 1 of 1: biotin carboxylase (EC 6.3.4.14); acetyl-CoA carboxylase (EC 6.4.1.2). Genes: FANTH_7638 (A0A8H4ZDD4)
  N(6)-biotinyl-L-lysyl-[protein] + hydrogencarbonate + ATP = N(6)-carboxybiotinyl-L-lysyl-[protein] + ADP + phosphate + H(+) [RHEA:13501]
  hydrogencarbonate + acetyl-CoA + ATP = malonyl-CoA + ADP + phosphate + H(+) [RHEA:11308]

Pathway: malonyl-CoA biosynthesis (lipid metabolism) in Fusarium anthophilum.
